A KEGG organism pathway
Organism: Corynebacterium ureicelerivorans (Prokaryotes > Bacteria > Actinomycetota > Corynebacterium)
Projected from a reference pathway through KEGG orthologs, so not all of it need apply to this organism.

Reactions
* di-trans,poly-cis-Undecaprenyl diphosphate => di-trans,poly-cis-Undecaprenyl phosphate. di-trans,poly-cis-Undecaprenyl diphosphate + H2O <=> di-trans,poly-cis-Undecaprenyl phosphate + Orthophosphate (R05627, EC 3.6.1.27). Catalysed by undecaprenyl-diphosphatase: CUREI_06190.
* UDP-N-acetyl-D-glucosamine + di-trans,poly-cis-Undecaprenyl phosphate => N-Acetyl-alpha-D-glucosaminyl-diphospho-ditrans,octacis-undecaprenol. UDP-N-acetyl-D-glucosamine + di-trans,poly-cis-Undecaprenyl phosphate <=> N-Acetyl-alpha-D-glucosaminyl-diphospho-ditrans,octacis-undecaprenol + UMP (R12859, EC 2.7.8.33). Catalysed by UDP-GlcNAc:undecaprenyl-phosphate/decaprenyl-phosphate GlcNAc-1-phosphate transferase: CUREI_05035.

This pathway is Teichoic acid biosynthesis - Corynebacterium ureicelerivorans.
KEGG pathway cuv00552
Class: Metabolism > Glycan biosynthesis and metabolism
